IMP biosynthesis via de novo pathway in Pyramidobacter porci

Class: Purine metabolism. Proteins placed by automatic annotation (unreviewed entries).

Sub-pathway: IMP from 5-formamido-1-(5-phospho-D-ribosyl)imidazole-4-carboxamide
Step 1 of 1: IMP cyclohydrolase (EC 3.5.4.10); phosphoribosylaminoimidazolecarboxamide formyltransferase (EC 2.1.2.3). Genes: purH (FYJ74_08600, A0A6L5YD32)
  IMP + H2O = 5-formamido-1-(5-phospho-D-ribosyl)imidazole-4-carboxamide [RHEA:18445]
  (6R)-10-formyltetrahydrofolate + 5-amino-1-(5-phospho-beta-D-ribosyl)imidazole-4-carboxamide = 5-formamido-1-(5-phospho-D-ribosyl)imidazole-4-carboxamide + (6S)-5,6,7,8-tetrahydrofolate [RHEA:22192]

Sub-pathway: N(1)-(5-phospho-D-ribosyl)glycinamide from 5-phospho-alpha-D-ribose 1-diphosphate
Step 1 of 2: amidophosphoribosyltransferase (EC 2.4.2.14). Genes: FYJ74_07385 (A0A6L5YC81)
  5-phospho-beta-D-ribosylamine + L-glutamate + diphosphate = 5-phospho-alpha-D-ribose 1-diphosphate + L-glutamine + H2O [RHEA:14905]
Step 2 of 2: phosphoribosylamine--glycine ligase (EC 6.3.4.13). Genes: purD (FYJ74_08595, A0A6L5YDD6)
  5-phospho-beta-D-ribosylamine + glycine + ATP = N(1)-(5-phospho-beta-D-ribosyl)glycinamide + ADP + phosphate + H(+) [RHEA:17453]

Sub-pathway: N(2)-formyl-N(1)-(5-phospho-D-ribosyl)glycinamide from N(1)-(5-phospho-D-ribosyl)glycinamide (10-formyl THF route)
Step 1 of 1: phosphoribosylglycinamide formyltransferase 1 (EC 2.1.2.2). Genes: purN (FYJ74_08605, A0A6L5YD14)
  N(1)-(5-phospho-beta-D-ribosyl)glycinamide + (6R)-10-formyltetrahydrofolate = N(2)-formyl-N(1)-(5-phospho-beta-D-ribosyl)glycinamide + (6S)-5,6,7,8-tetrahydrofolate + H(+) [RHEA:15053]

Sub-pathway: 5-amino-1-(5-phospho-D-ribosyl)imidazole from N(2)-formyl-N(1)-(5-phospho-D-ribosyl)glycinamide
Step 1 of 2: phosphoribosylformylglycinamidine synthase (EC 6.3.5.3). Genes: purS (FYJ74_08625, A0A6L5YCM1), purL (FYJ74_08615, A0A6L5YEQ4)
  N(2)-formyl-N(1)-(5-phospho-beta-D-ribosyl)glycinamide + L-glutamine + ATP + H2O = 2-formamido-N(1)-(5-O-phospho-beta-D-ribosyl)acetamidine + L-glutamate + ADP + phosphate + H(+) [RHEA:17129]
Step 1 of 2: phosphoribosylformylglycinamidine synthase (EC 6.3.5.3); glutaminase (EC 3.5.1.2). Genes: purQ (FYJ74_08620, A0A6L5YDC8)
  N(2)-formyl-N(1)-(5-phospho-beta-D-ribosyl)glycinamide + L-glutamine + ATP + H2O = 2-formamido-N(1)-(5-O-phospho-beta-D-ribosyl)acetamidine + L-glutamate + ADP + phosphate + H(+) [RHEA:17129]
  L-glutamine + H2O = L-glutamate + NH4(+) [RHEA:15889]
Step 2 of 2: phosphoribosylformylglycinamidine cyclo-ligase (EC 6.3.3.1). Genes: purM (FYJ74_08610, A0A6L5YCU3)
  2-formamido-N(1)-(5-O-phospho-beta-D-ribosyl)acetamidine + ATP = 5-amino-1-(5-phospho-beta-D-ribosyl)imidazole + ADP + phosphate + H(+) [RHEA:23032]

Sub-pathway: 5-amino-1-(5-phospho-D-ribosyl)imidazole-4-carboxylate from 5-amino-1-(5-phospho-D-ribosyl)imidazole (N5-CAIR route)
Step 2 of 2: 5-(carboxyamino)imidazole ribonucleotide mutase (EC 5.4.99.18). Genes: purE (FYJ74_08590, A0A6L5YEI8)
  5-carboxyamino-1-(5-phospho-D-ribosyl)imidazole + H(+) = 5-amino-1-(5-phospho-D-ribosyl)imidazole-4-carboxylate [RHEA:13193]

Sub-pathway: 5-amino-1-(5-phospho-D-ribosyl)imidazole-4-carboxamide from 5-amino-1-(5-phospho-D-ribosyl)imidazole-4-carboxylate
Step 1 of 2: phosphoribosylaminoimidazolesuccinocarboxamide synthase (EC 6.3.2.6). Genes: purC (FYJ74_11230, A0A6L5YG23)
  5-amino-1-(5-phospho-D-ribosyl)imidazole-4-carboxylate + L-aspartate + ATP = (2S)-2-[5-amino-1-(5-phospho-beta-D-ribosyl)imidazole-4-carboxamido]succinate + ADP + phosphate + 2 H(+) [RHEA:22628]
Step 2 of 2: adenylosuccinate lyase (EC 4.3.2.2). Genes: FYJ74_00460 (A0A6L5Y8C3)
  (2S)-2-[5-amino-1-(5-phospho-beta-D-ribosyl)imidazole-4-carboxamido]succinate = 5-amino-1-(5-phospho-beta-D-ribosyl)imidazole-4-carboxamide + fumarate [RHEA:23920]
  N(6)-(1,2-dicarboxyethyl)-AMP = fumarate + AMP [RHEA:16853]
